Organism: Geodermatophilus obscurus. Proteins placed by automatic annotation (unreviewed entries).

Sub-pathway: 5-phospho-alpha-D-ribose 1-diphosphate from D-ribose 5-phosphate (route I)
Step 1 of 1: ribose-phosphate diphosphokinase (EC 2.7.6.1). Genes: prs (SAMN05660359_00769, A0A1I5DGR3)
  D-ribose 5-phosphate + ATP = 5-phospho-alpha-D-ribose 1-diphosphate + AMP + H(+) [RHEA:15609]

Pathway: 5-phospho-alpha-D-ribose 1-diphosphate biosynthesis (metabolic intermediate biosynthesis) in Geodermatophilus obscurus.
